MapMan bin: DNA damage response > base excision repair (BER) > apurinic/apyrimidinic (AP) endonuclease activities > AP-endonuclease (APE1)
Species: Tarenaya hassleriana
Database: MapMan bin assignment (PLAZA 5.0)
Identifier: 14.5.10.1
Parent bin: DNA damage response > base excision repair (BER) > apurinic/apyrimidinic (AP) endonuclease activities

Genes assigned to this bin (1):
- THA.LOC104821499
